MapMan bin: Protein modification > phosphorylation > TKL protein kinase superfamily > LRR-X protein kinase families
Species: Populus trichocarpa
Database: MapMan bin assignment (PLAZA 5.0)
Identifier: 18.4.1.10
Parent bin: Protein modification > phosphorylation > TKL protein kinase superfamily
Child terms with annotated genes: Protein modification > phosphorylation > TKL protein kinase superfamily > LRR-X protein kinase families > protein kinase (LRR-Xa) (10); Protein modification > phosphorylation > TKL protein kinase superfamily > LRR-X protein kinase families > protein kinase (LRR-Xb) (18); Protein modification > phosphorylation > TKL protein kinase superfamily > LRR-X protein kinase families > protein kinase (LRR-Xc) (4)

Protein modification > phosphorylation > TKL protein kinase superfamily > LRR-X protein kinase families > protein kinase (LRR-Xa) (10):
- LOC112328945 (probably inactive leucine-rich repeat receptor-like protein kinase At5g48380)
- LOC18096544 (probably inactive leucine-rich repeat receptor-like protein kinase At5g48380)
- LOC18106557 (probable inactive receptor kinase At1g27190)
- LOC18106725 (probably inactive leucine-rich repeat receptor-like protein kinase At5g48380)
- LOC7464590 (probably inactive leucine-rich repeat receptor-like protein kinase At5g48380)
- LOC7482429 (inactive LRR receptor-like serine/threonine-protein kinase BIR2)
- LOC7487850 (inactive LRR receptor-like serine/threonine-protein kinase BIR2)
- LOC7493582 (probable inactive receptor kinase At1g27190)
- LOC7495475 (probably inactive leucine-rich repeat receptor-like protein kinase At5g48380)
- Potri.017G003800

Protein modification > phosphorylation > TKL protein kinase superfamily > LRR-X protein kinase families > protein kinase (LRR-Xb) (18):
LOC7461962, LOC7477141, LOC7471720, LOC7482097, LOC7454496, LOC18095565, LOC18105784, LOC7471449, LOC7456279, LOC7469239, LOC7462319, LOC18103575, LOC18094653, LOC7467802, LOC7471469, LOC7462644, LOC7459073, LOC7487132

Protein modification > phosphorylation > TKL protein kinase superfamily > LRR-X protein kinase families > protein kinase (LRR-Xc) (4):
- LOC18104471 (leucine-rich repeat receptor-like tyrosine-protein kinase PXC3)
- LOC7467430 (LRR receptor-like serine/threonine-protein kinase GSO2)
- LOC7468982 (leucine-rich repeat receptor-like tyrosine-protein kinase PXC3)
- LOC7496137 (leucine-rich repeat receptor-like tyrosine-protein kinase PXC3)
